Pathway: Phenylalanine metabolism - Triticum aestivum (bread wheat)
KEGG pathway taes00360
Organism: Triticum aestivum (bread wheat) (Eukaryotes > Plants > Monocots > Grass family)
Projected from a reference pathway through KEGG orthologs, so not all of it need apply to this organism.
Class: Metabolism > Amino acid metabolism

Reactions
  5-Carboxy-2-pentenoyl-CoA => (3S)-3-Hydroxyadipyl-CoA. 5-Carboxy-2-pentenoyl-CoA + H2O <=> (3S)-3-Hydroxyadipyl-CoA (R06942, EC 4.2.1.17). Catalysed by enoyl-CoA hydratase: 123085682, 123092350, 123097662.
  (3S)-3-Hydroxyadipyl-CoA => 3-Oxoadipyl-CoA. (3S)-3-Hydroxyadipyl-CoA + NAD+ <=> 3-Oxoadipyl-CoA + NADH + H+ (R06941, EC 1.1.1.157). Catalysed by 3-hydroxybutyryl-CoA dehydrogenase: 123062298, 123071057, 123079429.
  Phenylpyruvate <=> L-Phenylalanine. L-Phenylalanine + 2-Oxoglutarate <=> Phenylpyruvate + L-Glutamate (R00694, EC 2.6.1.1, 2.6.1.5, 2.6.1.9). Catalysed by aspartate aminotransferase, chloroplastic: 100192196, 123128790, 123145931; tyrosine aminotransferase: 123058708, 123085991, 123091579, 123091651, 123097263, 123109698, 123128624, 123132659, 123136751, 123138505, 123144236, 123145756, 123147760, 123162344, 123165172, 123167180; histidinol-phosphate aminotransferase: 123128149, 123137945, 123145245; aspartate aminotransferase, cytoplasmic: 100136994, 123062118, 123079235; aspartate aminotransferase, mitochondrial: 123131642, 123135434, 123143024, 123147957, 123160631, 123168711; bifunctional aspartate aminotransferase and glutamate/aspartate-prephenate aminotransferase: 123045393, 123057120, 123134544, 123182128.
  Phenylpyruvate => 2-Hydroxyphenylacetate. Phenylpyruvate + Oxygen <=> 2-Hydroxyphenylacetate + CO2 (R01372, EC 1.13.11.27). Catalysed by 4-hydroxyphenylpyruvate dioxygenase: 123075985, 123132423, 123136502, 123166129, 780622.
  Phenylpyruvate <=> 2-Hydroxy-3-phenylpropenoate (R01378, EC 5.3.2.1). Catalysed by phenylpyruvate tautomerase: 123103205, 123111397, 123120489, 123148674, 123159229, 123164674.
  2-Phenylacetamide => Phenylacetic acid. 2-Phenylacetamide + H2O <=> Phenylacetic acid + Ammonia (R02540, EC 3.5.1.4). Catalysed by amidase: 123038791, 123040026, 123040032, 123042978, 123043166, 123047495, 123050856, 123051057, 123051066, 123079823, 123124412, 123148111, 123177266, 123183245, 123184254, 123184271, 123184278, 123184281, 123184492, 123191225.
  L-Phenylalanine => trans-Cinnamate. L-Phenylalanine <=> trans-Cinnamate + Ammonia (R00697, EC 4.3.1.24, 4.3.1.25). Catalysed by phenylalanine ammonia-lyase: 123044473, 123044475, 123046102, 123046106, 123046108, 123052332, 123052335, 123052459, 123053982, 123053983, 123053984, 123053985, 123053986, 123088069, 123105200, 123105206, 123105215, 123105222, 123105228, 123113082, 123113856, 123113857, 123127714, 123127715, 123137535, 123137536, 123141544, 123144879, 123180005, 123180007, 123180011, 123180545, 123187330, 123187336, 123187343, 123188184, 123188342, 123189877, 123189878, 123189879, 123189880; phenylalanine/tyrosine ammonia-lyase: 123057580, 123064291, 123064383, 123073645, 123073646, 123099255, 123100813, 123137534, 123144878, 542819.
  L-Phenylalanine => Phenethylamine. L-Phenylalanine <=> Phenethylamine + CO2 (R00699, EC 4.1.1.28). Catalysed by aromatic-L-amino-acid/L-tryptophan decarboxylase: 123039787, 123042444, 123042445, 123050141, 123050388, 123050389, 123056615, 123058891, 123066046, 123067144, 123067684, 123073661, 123075095, 123075096, 123076403, 123082934, 123083250, 123083251, 123086460, 123086471, 123089769, 123089776, 123100821, 123101854, 123103024, 123111194, 123120269, 123133131, 123140705, 123140709, 123150173, 123152136, 123152137, 123152529, 123164297, 123164463, 123165942, 123168788, 123169195, 123170723, 123186363, 123186364, 123186365.
  Phenethylamine <=> Phenylacetaldehyde. Phenethylamine + Oxygen + H2O <=> Phenylacetaldehyde + Ammonia + Hydrogen peroxide (R02613, EC 1.4.3.21). Catalysed by primary-amine oxidase: 123043469, 123045745, 123051330, 123053625, 123084804, 123093281, 123098548, 123130639, 123134174, 123144681, 123189518.

Compounds on the reference map, across all species
Pyruvate; Acetyl-CoA; Succinate; L-Phenylalanine; L-Tyrosine; Acetaldehyde; Succinyl-CoA; Fumarate; Phenylpyruvate; trans-Cinnamate; Benzoyl-CoA; Phenylacetyl-CoA; 2-Hydroxy-2,4-pentadienoate; Phenylacetaldehyde; 4-Hydroxyphenylacetate; 3-(2-Hydroxyphenyl)propanoate; trans-2-Hydroxycinnamate; alpha-Oxo-benzeneacetic acid; 3-Oxoadipyl-CoA; D-Phenylalanine; 2-Phenylacetamide; 2-Hydroxy-3-phenylpropenoate; N-Acetyl-L-phenylalanine; 4-Hydroxy-2-oxopentanoate; 3-(2,3-Dihydroxyphenyl)propanoate; Phenylacetylglutamine; 2-Hydroxy-6-oxonona-2,4-diene-1,9-dioate; Phenethylamine; 3-Hydroxyphenylacetate; Phenylacetylglycine; Phenyllactate; Phenylpropanoate; 2-Hydroxyphenylacetate; Phenylethyl alcohol; 2,6-Dihydroxyphenylacetate; Phenylacetic acid; 3-(3-Hydroxyphenyl)propanoic acid; cis-3-(Carboxy-ethyl)-3,5-cyclo-hexadiene-1,2-diol; trans-3-Hydroxycinnamate; cis-3-(3-Carboxyethenyl)-3,5-cyclohexadiene-1,2-diol; trans-2,3-Dihydroxycinnamate; 2-Hydroxy-6-ketononatrienedioate; 5-Carboxy-2-pentenoyl-CoA; (3S)-3-Hydroxyadipyl-CoA; Phenylglyoxylyl-CoA; 3-Oxo-5,6-dehydrosuberyl-CoA; 3-Oxo-5,6-dehydrosuberyl-CoA semialdehyde; 2-Oxepin-2(3H)-ylideneacetyl-CoA; 2-(1,2-Epoxy-1,2-dihydrophenyl)acetyl-CoA

Related pathways
  Glycolysis / Gluconeogenesis; Citrate cycle (TCA cycle); Tyrosine metabolism; Phenylalanine, tyrosine and tryptophan biosynthesis; Tropane, piperidine and pyridine alkaloid biosynthesis
